Organism: Phaseolus vulgaris
Source: CommonbeanCyc enzyme list, placed on PMN pathways by enzyme name (computationally predicted pathway/genome database)

Reaction steps:
1. ATP + β-D-fructofuranose 6-phosphate => H+ + ADP + β-D-fructofuranose 1,6-bisphosphate (EC 2.7.1.11)
   enzyme: 6-phosphofructokinase, encoded by Phvul.007G136000, Phvul.010G143900, Phvul.011G018700, Phvul.002G148700, Phvul.002G306800, Phvul.003G088700, Phvul.009G112450, Phvul.005G165100, Phvul.003G289600, Phvul.004G173900, Phvul.011G134700
2. β-D-fructofuranose 6-phosphate + diphosphate => H+ + phosphate + β-D-fructofuranose 1,6-bisphosphate (EC 2.7.1.90)
   enzyme: diphosphate:fructose-6-phosphate 1-phosphotransferase, encoded by Phvul.006G145300, Phvul.003G082000, Phvul.008G128600, Phvul.004G111200, Phvul.003G009600
3. β-D-fructofuranose 1,6-bisphosphate <=> glycerone phosphate + D-glyceraldehyde 3-phosphate (EC 4.1.2.13)
   enzyme: fructose-bisphosphate aldolase, encoded by Phvul.009G003100, Phvul.007G222900, Phvul.008G189200, Phvul.008G282000, Phvul.011G039100, Phvul.007G033800
   follows step 1
4. glycerone phosphate <=> D-glyceraldehyde 3-phosphate (EC 5.3.1.1)
   enzyme: triose-phosphate isomerase, encoded by Phvul.L005643, Phvul.001G181000
5. D-glyceraldehyde 3-phosphate + phosphate + NAD+ <=> H+ + 3-phospho-D-glyceroyl phosphate + NADH (EC 1.2.1.12)
   enzyme: glyceraldehyde-3-phosphate dehydrogenase, encoded by Phvul.009G168400, Phvul.005G059200, Phvul.004G057600, Phvul.009G006600, Phvul.001G098100, Phvul.004G057700, Phvul.001G259000, Phvul.009G168500
   follows step 3
6. 3-phospho-D-glyceroyl phosphate + ADP <=> 3-phospho-D-glycerate + ATP (EC 2.7.2.3)
   enzyme: phosphoglycerate kinase, encoded by Phvul.005G050700, Phvul.004G065300, Phvul.005G050800
7. D-glyceraldehyde 3-phosphate + NADP+ + H2O => 2 H+ + 3-phospho-D-glycerate + NADPH (EC 1.2.1.9)
   enzyme: NADP-dependent glyceraldehyde-3-phosphate dehydrogenase, encoded by Phvul.001G045700, Phvul.003G157200
   follows step 4
8. 3-phospho-D-glycerate <=> 2-phospho-D-glycerate (EC 5.4.2.12)
   enzyme: 2,3-bisphosphoglycerate-independent phosphoglycerate mutase, encoded by Phvul.008G021600, Phvul.008G077900
   follows step 6
9. 2-phospho-D-glycerate <=> phosphoenolpyruvate + H2O (EC 4.2.1.11)
   enzyme: enolase, encoded by Phvul.009G191100, Phvul.008G283801, Phvul.001G186100, Phvul.004G127500
10. H+ + phosphoenolpyruvate + ADP => pyruvate + ATP (EC 2.7.1.40)
   enzyme: pyruvate kinase, encoded by Phvul.007G047600, Phvul.007G110900, Phvul.007G077700, Phvul.002G005600, Phvul.007G224500, Phvul.007G106100, Phvul.002G101300, Phvul.007G244900, Phvul.001G185200, Phvul.010G076400, Phvul.004G000800, Phvul.004G078400, Phvul.004G101700
11. coenzyme A + a [pyruvate dehydrogenase E2 protein] N6-S-acetyldihydrolipoyl-L-lysine => acetyl-CoA + a [pyruvate dehydrogenase E2 protein] N6-dihydrolipoyl-L-lysine (EC 2.3.1.12)
   enzyme: lipoate acetyltransferase, encoded by Phvul.010G134600, Phvul.007G106200, Phvul.003G035101, Phvul.007G026300, Phvul.007G090300
   follows step 13
12. a [pyruvate dehydrogenase E2 protein] N6-dihydrolipoyl-L-lysine + NAD+ => a [pyruvate dehydrogenase E2 protein] N6-lipoyl-L-lysine + NADH + H+ (EC 1.8.1.4)
   enzyme: dihydrolipoamide dehydrogenase, encoded by Phvul.003G118800, Phvul.009G254900, Phvul.003G112300
13. pyruvate + a [pyruvate dehydrogenase E2 protein] N6-lipoyl-L-lysine + H+ => a [pyruvate dehydrogenase E2 protein] N6-S-acetyldihydrolipoyl-L-lysine + CO2 (EC 1.2.4.1)
   enzyme: pyruvate:[dihydrolipoyllysine-residue acetyltransferase]-lipoyllysine 2-oxidoreductase, encoded by Phvul.006G165600, Phvul.009G257800, Phvul.002G077600, Phvul.003G056300, Phvul.008G000800, Phvul.010G119600
14. fumarate + H2O <=> (S)-malate (EC 4.2.1.2)
   enzyme: fumarase C, encoded by Phvul.007G217600, Phvul.007G217700
   follows step 22
15. (S)-malate + NAD+ <=> oxaloacetate + NADH + H+ (EC 1.1.1.37)
   enzyme: malate dehydrogenase, encoded by Phvul.011G159000, Phvul.002G309600, Phvul.005G166400, Phvul.010G094700, Phvul.010G041000, Phvul.010G055700, Phvul.007G273500, Phvul.007G140600, Phvul.002G216800, Phvul.008G068700, Phvul.010G145500, Phvul.004G170800, Phvul.009G111500, Phvul.003G189700
16. acetyl-CoA + H2O + oxaloacetate => citrate + coenzyme A + H+ (EC 2.3.3.3, 2.3.3.16, 2.3.3.1)
   enzyme: citrate synthase, encoded by Phvul.006G035500, Phvul.005G041600
17. citrate <=> cis-aconitate + H2O (EC 4.2.1.3)
   enzyme: aconitase, encoded by Phvul.002G105000, Phvul.011G103700, Phvul.005G115100
18. cis-aconitate + H2O <=> D-threo-isocitrate (EC 4.2.1.3)
   enzyme: aconitase, encoded by Phvul.002G105000, Phvul.011G103700, Phvul.005G115100
19. NAD+ + D-threo-isocitrate => 2-oxoglutarate + NADH + CO2 (EC 1.1.1.286, 1.1.1.41)
   enzyme: isocitrate dehydrogenase, encoded by Phvul.008G291500, Phvul.005G043900, Phvul.002G114600, Phvul.003G268900, Phvul.004G011200, Phvul.008G239900, Phvul.007G150400
20. 2-oxoglutarate + coenzyme A + NAD+ => succinyl-CoA + CO2 + NADH (EC 1.2.1.105)
   no enzyme is linked to this step in the database
21. succinyl-CoA + ADP + phosphate <=> succinate + coenzyme A + ATP (EC 6.2.1.5)
   enzyme: succinyl-CoA synthetase, encoded by Phvul.007G190800, Phvul.004G139300
22. an electron-transfer quinone + succinate [in] <=> an electron-transfer quinol + fumarate [in] (EC 1.3.5.1; location: inner membrane (sensu Gram-negative Bacteria))
   enzyme: succinate dehydrogenase, encoded by Phvul.011G103900, Phvul.010G111800, Phvul.009G181300, Phvul.002G029800, Phvul.002G096700, Phvul.007G051600, Phvul.009G149950, Phvul.008G145726, Phvul.009G182700, Phvul.001G020600, Phvul.003G253200, Phvul.008G036400

Genes (112): Phvul.007G136000, Phvul.010G143900, Phvul.011G018700, Phvul.002G148700, Phvul.002G306800, Phvul.003G088700, Phvul.009G112450, Phvul.005G165100, Phvul.003G289600, Phvul.004G173900, Phvul.011G134700, Phvul.006G145300, Phvul.003G082000, Phvul.008G128600, Phvul.004G111200, Phvul.003G009600, Phvul.009G003100, Phvul.007G222900, Phvul.008G189200, Phvul.008G282000, Phvul.011G039100, Phvul.007G033800, Phvul.L005643, Phvul.001G181000, Phvul.009G168400, Phvul.005G059200, Phvul.004G057600, Phvul.009G006600, Phvul.001G098100, Phvul.004G057700, Phvul.001G259000, Phvul.009G168500, Phvul.005G050700, Phvul.004G065300, Phvul.005G050800, Phvul.001G045700, Phvul.003G157200, Phvul.008G021600, Phvul.008G077900, Phvul.009G191100, Phvul.008G283801, Phvul.001G186100, Phvul.004G127500, Phvul.007G047600, Phvul.007G110900, Phvul.007G077700, Phvul.002G005600, Phvul.007G224500, Phvul.007G106100, Phvul.002G101300, Phvul.007G244900, Phvul.001G185200, Phvul.010G076400, Phvul.004G000800, Phvul.004G078400, Phvul.004G101700, Phvul.010G134600, Phvul.007G106200, Phvul.003G035101, Phvul.007G026300, Phvul.007G090300, Phvul.003G118800, Phvul.009G254900, Phvul.003G112300, Phvul.006G165600, Phvul.009G257800, Phvul.002G077600, Phvul.003G056300, Phvul.008G000800, Phvul.010G119600, Phvul.007G217600, Phvul.007G217700, Phvul.011G159000, Phvul.002G309600, Phvul.005G166400, Phvul.010G094700, Phvul.010G041000, Phvul.010G055700, Phvul.007G273500, Phvul.007G140600, Phvul.002G216800, Phvul.008G068700, Phvul.010G145500, Phvul.004G170800, Phvul.009G111500, Phvul.003G189700, Phvul.006G035500, Phvul.005G041600, Phvul.002G105000, Phvul.011G103700, Phvul.005G115100, Phvul.008G291500, Phvul.005G043900, Phvul.002G114600, Phvul.003G268900, Phvul.004G011200, Phvul.008G239900, Phvul.007G150400, Phvul.007G190800, Phvul.004G139300, Phvul.011G103900, Phvul.010G111800, Phvul.009G181300, Phvul.002G029800, Phvul.002G096700, Phvul.007G051600, Phvul.009G149950, Phvul.008G145726, Phvul.009G182700, Phvul.001G020600, Phvul.003G253200, Phvul.008G036400

Pathway name: superpathway of cytosolic glycolysis (plants), pyruvate dehydrogenase and TCA cycle

Identifier: PWY-5464
Pathway class: Generation of Precursor Metabolites and Energy
Sub-pathways: TCA cycle II (plants and fungi); glycolysis IV (plant cytosol); pyruvate decarboxylation to acetyl CoA
Linked pathways: β-D-fructofuranose 6-phosphate -> sucrose degradation III (sucrose invertase)
Expected taxonomic range: Viridiplantae
Evidence in the reference record: author statement, experimental
References: PMID 16798850

Summary (from the reference record of this pathway):
The glycolysis pathway represented here is also known as the 'Embden-Meyerhof-Parnas pathway'. First identified in yeast cells and mammalian tissue, it is now also seen as the 'central' metabolic pathway in plants, and can be found, if at least in part, in all organisms. Glycolysis has evolved as a catabolic anaerobic pathway that fulfills two essential functions: i) it oxidizes hexoses to generate ATP, reductants and pyruvate, and ii) it is an amphibolic pathway (pathway that involves both catabolism and anabolism) because it can reversibly produce hexoses from various low-molecular weight molecules. The ultimate purpose of the pathway is to convert carbon in its reduced form in storage carbohydrates (e.g. glycogen, starch and simpler carbohydrates such as sucrose, D-glucose and D-galactose). In plants, glycolysis is the predominant pathway fueling respiration (see TCA cycle) because, unlike animal mitochondria, plant mitochondria rarely respire fatty acids. In plants, this pathway occurs in two different subcellular locations: the cytosol and plastids, which are the sites of sucrose degradation III and starch degradation II, respectively. Whereas the plastidic glycolysis pathway (see glycolysis I) is identical to the conventional microbial glycolysis, the cytosolic pathway (i.e. this pathway) is slightly modified. These pathways can interact with one another though the action of highly selective transporters present in the inner plastid envelope. In chloroplasts in the dark, as well as in plastids of non-photosynthetic tissues, the primary function of glycolysis I is the degradation of starch to generate carbon skeletons, reductants and ATP for anabolic pathways such as that of fatty acid biosynthesis initiation I via acetyl-CoA biosynthesis (from pyruvate). In the cytosol, the same products are generated from the degradation of sucrose. The pathway starts with β-D-glucose-6-phosphate, which is made available from a variety of sources (in the plant plastids, it results from starch degradation II). The first committed step of glycolysis is the reversible conversion of β-D-glucose-6-phosphate into D-fructose-6-phosphate by an hexose phosphate isomerase, which changes the pyranose configuration of glucose into the furanose configuration of fructose. The second step is catalyzed by a phosphofructokinase in the presence of ATP; this step is irreversible (in the cytosol of plants, see sucrose degradation III, an alternative enzyme uses diphosphate instead of ATP). The third step is catalyzed by an aldolase which cleaves fructose-1,6-bisphosphate into interconvertable (they are keto-enol tautomers) two three-carbon fragments: D-glyceraldehyde-3-phosphate and dihydroxyacetone phosphate. The interconversion of these tautomers is facilitated by a triose phosphate isomerase. The following reaction, which adds one phosphate residue to D-glyceraldehyde-3-phosphate to form 1,3-bisphospho-D-glycerate, is freely reversible and requires NAD+ and phosphate. The next step releases one molecule of ATP during the conversion of 1,3-bisphospho-D-glycerate into 3-phospho-D-glycerate by a Mg2+-dependent glyceraldehyde-3-phosphate kinase. The next step requires little energy change and leads to the reversible transfer of a phosphate group from the 3- to the 2-hydroxyl group of glycerate, leading to the formation of 2-phospho-D-glycerate. The removal of a molecule of water by an enolase in the presence of Mg2+ converts 2-phospho-D-glycerate into phosphoenolpyruvate. The final step of glycolysis involves the ketolization of phosphoenolpyruvate to pyruvate by a pyruvate kinase, leading to the release of a molecule of ATP. In the cytosol, there are two alternative reactions to the plastidic pathway: EC 2.7.1.90 and EC 1.2.1.9. The former represents an alternative to EC 2.7.1.11; this reaction utilizes diphosphate rather than ATP to convert D-fructose-6-phosphate to fructose-1,6-bisphosphate. The plant cytosol lacks soluble inorganic alkaline pyrophosphatases (PPiases) and, consequently, contains higher concentrations of diphosphate (up to 0.3 mM ). It has been proposed that the utilization of pyrophosphate rather than that of ATP in glycolysis is favored under nutritional Pi deprivation or oxygen deficiency [PMID 15012287]. The latter reaction, EC 1.2.1.9, provides a bypass between D-glyceraldehyde-3-phosphate and 3-phospho-D-glycerate, which allows for their conversion without phosphorylation by a non-phosphorylating glyceraldehyde 3-P dehydrogenase [PMID 15012287, 16927206]. This reaction produces NADPH but not ATP. The overall process, which requires the initial investment of one molecule of ATP to produce fructose-1,6-bisphosphate, yields four molecules of ATP and two molecules of NADH for every molecule of hexose fed to the system. The fate of the final product of glycolysis, pyruvate, depends on the state of the oxygen supply and can be consumed, for example, by the TCA cycle via the formation acetyl-CoA in aerobic conditions, or degraded to ethanol or lactate under anaerobic conditions (see sucrose degradation to ethanol and lactate (anaerobic)).
